Organism: Oryza sativa japonica Nipponbare
Source: RiceCyc 3.0 (computationally predicted pathway/genome database)

Reaction steps:
1. isocitrate => glyoxylate + succinate (EC 4.1.3.1)
   enzyme: isocitrate lyase, encoded by LOC_Os07g34520.1 (LOC_OS07G34520.1)
   follows step 9
2. succinate semialdehyde + NADP+ + H2O => NADPH + succinate (EC 1.2.1.16)
   no enzyme is linked to this step in the database
   follows step 11
3. succinate + an acceptor => fumarate + a reduced acceptor (EC 1.3.99.1)
   enzyme: succinate dehydrogenase, encoded by LOC_Os09g20440.1 (LOC_OS09G20440.1)
   enzyme: succinate dehydrogenase (ubiquinone), encoded by LOC_Os07g04240.1 (LOC_OS07G04240.1)
   enzyme: TCA, encoded by LOC_Os07g33680.1 (LOC_OS07G33680.1), LOC_Os02g02940.1 (LOC_OS02G02940.1)
   follows step 1
4. fumarate + H2O => malate (EC 4.2.1.2)
   enzyme: aspartate ammonia-lyase, encoded by LOC_Os03g21950.1 (LOC_OS03G21950.1)
5. acetyl-CoA + H2O + glyoxylate => malate + coenzyme A (EC 2.3.3.9)
   enzyme: malate synthase, encoded by LOC_Os04g40990.1 (LOC_OS04G40990.1)
   follows step 1
6. malate + NAD+ => oxaloacetate + NADH (EC 1.1.1.37)
   enzyme: malate dehydrogenase, encoded by LOC_Os10g33800.1 (LOC_OS10G33800.1), LOC_Os08g33720.1 (LOC_OS08G33720.1), LOC_Os01g46070.1 (LOC_OS01G46070.1), LOC_Os05g49880.1 (LOC_OS05G49880.1), LOC_Os04g46560.1 (LOC_OS04G46560.1), LOC_Os03g56280.1 (LOC_OS03G56280.1), LOC_Os01g61380.1 (LOC_OS01G61380.1), LOC_Os12g43630.1 (LOC_OS12G43630.1)
   enzyme: malate dehydrogenase, glyoxysomal precursor, putative, expressed, encoded by LOC_Os07g43700.1 (LOC_OS07G43700.1)
   follows step 4
7. oxaloacetate + acetyl-CoA + H2O => citrate + coenzyme A (EC 2.3.3.1)
   enzyme: citrate (SI)-synthase, encoded by LOC_Os02g10070.1 (LOC_OS02G10070.1), LOC_Os02g13840.1 (LOC_OS02G13840.1), LOC_Os11g33240.1 (LOC_OS11G33240.1)
8. citrate => cis-aconitate + H2O (EC 4.2.1.3)
   enzyme: hydro-lyase, encoded by LOC_Os08g09200.1 (LOC_OS08G09200.1), LOC_Os03g04410.1 (LOC_OS03G04410.1)
   enzyme: aconitase family containing protein, encoded by LOC_Os06g19960.1 (LOC_OS06G19960.1)
   enzyme: aconitate hydratase, encoded by LOC_Os02g03260.1 (LOC_OS02G03260.1)
9. cis-aconitate + H2O => isocitrate (EC 4.2.1.3)
   enzyme: hydro-lyase, encoded by LOC_Os08g09200.1 (LOC_OS08G09200.1), LOC_Os03g04410.1 (LOC_OS03G04410.1)
   enzyme: aconitase family containing protein, encoded by LOC_Os06g19960.1 (LOC_OS06G19960.1)
   enzyme: aconitate hydratase, encoded by LOC_Os02g03260.1 (LOC_OS02G03260.1)
10. isocitrate + NADP+ => NADPH + α-ketoglutarate + CO2 (EC 1.1.1.42)
   enzyme: isocitrate dehydrogenase (NADP+), encoded by LOC_Os01g46610.1 (LOC_OS01G46610.1), LOC_Os05g49760.1 (LOC_OS05G49760.1), LOC_Os04g42920.1 (LOC_OS04G42920.1), LOC_Os09g09470.1 (LOC_OS09G09470.1), LOC_Os06g41990.1 (LOC_OS06G41990.1), LOC_Os04g40310.1 (LOC_OS04G40310.1), LOC_Os03g51840.1 (LOC_OS03G51840.1), LOC_Os03g47760.1 (LOC_OS03G47760.1), LOC_Os03g47754.1 (LOC_OS03G47754.1), LOC_Os02g38200.1 (LOC_OS02G38200.1), LOC_Os02g02690.1 (LOC_OS02G02690.1), LOC_Os01g44990.1 (LOC_OS01G44990.1), LOC_Os01g13480.1 (LOC_OS01G13480.1), LOC_Os01g14580.1 (LOC_OS01G14580.1)
11. α-ketoglutarate => succinate semialdehyde + CO2 (EC 4.1.1.71)
   enzyme: 2-oxoglutarate decarboxylase, encoded by LOC_Os07g49030.1 (LOC_OS07G49030.1), LOC_Os03g19020.1 (LOC_OS03G19020.1)

Genes (39): LOC_Os07g34520.1, LOC_Os09g20440.1, LOC_Os07g04240.1, LOC_Os07g33680.1, LOC_Os02g02940.1, LOC_Os03g21950.1, LOC_Os04g40990.1, LOC_Os10g33800.1, LOC_Os08g33720.1, LOC_Os07g43700.1, LOC_Os01g46070.1, LOC_Os05g49880.1, LOC_Os04g46560.1, LOC_Os03g56280.1, LOC_Os01g61380.1, LOC_Os12g43630.1, LOC_Os02g10070.1, LOC_Os02g13840.1, LOC_Os11g33240.1, LOC_Os08g09200.1, LOC_Os03g04410.1, LOC_Os06g19960.1, LOC_Os02g03260.1, LOC_Os01g46610.1, LOC_Os05g49760.1, LOC_Os04g42920.1, LOC_Os09g09470.1, LOC_Os06g41990.1, LOC_Os04g40310.1, LOC_Os03g51840.1, LOC_Os03g47760.1, LOC_Os03g47754.1, LOC_Os02g38200.1, LOC_Os02g02690.1, LOC_Os01g44990.1, LOC_Os01g13480.1, LOC_Os01g14580.1, LOC_Os07g49030.1, LOC_Os03g19020.1

The pathway described above is: TCA cycle variation I

Identifier: P105-PWY
Synonyms: citric acid cycle variant; tricarboxylic acid cycle variant; TCA cycle variation VIII
Pathway class: TCA cycle
Linked pathways: α-ketoglutarate -> glutamate biosynthesis I; succinate -> succinate + coenzyme A + ATP <=> succinyl-CoA + ADP + phosphate
Expected taxonomic range: Euglenida; Proteobacteria; Actinobacteria
Evidence: computational
